Organism: Secundilactobacillus silagincola. Proteins placed by automatic annotation (unreviewed entries).

Sub-pathway: (R)-pantoate from 3-methyl-2-oxobutanoate
Step 2 of 2: 2-dehydropantoate 2-reductase (EC 1.1.1.169). Genes: apbA_1 (IWT5_00027, A0A1Z5IZS0), apbA_2 (IWT5_00268, A0A1Z5J0G1), apbA_3 (IWT5_01661, A0A1Z5J3P8)
  (R)-pantoate + NADP(+) = 2-dehydropantoate + NADPH + H(+) [RHEA:16233]

Pathway: (R)-pantothenate biosynthesis (cofactor biosynthesis) in Secundilactobacillus silagincola.
